Siroheme biosynthesis in Lysinibacillus composti

Class: Porphyrin-containing compound metabolism. Proteins placed by automatic annotation (unreviewed entries).

Sub-pathway: sirohydrochlorin from precorrin-2
Step 1 of 1: precorrin-2 dehydrogenase (EC 1.3.1.76). Genes: EBB45_09805 (A0A3N9UFJ1)
  precorrin-2 + NAD(+) = sirohydrochlorin + NADH + 2 H(+) [RHEA:15613]
